Organism: Capsicum annuum

Inferred computationally, by protein orthology, from the curated rice pathway; names of forms and residue numbers follow that pathway's proteins.

Steps (the source gives no order):

Step 1: Expression of XXT1
Outputs: LOC107842356
Location: cell wall

Step 2: Expression of EXPA17
Outputs: Homologues of EXPA17
Location: cell wall
Where:
  Homologues of EXPA17 = any of LOC107852451, T459_04005

Step 3: Expression of FH1
Outputs: Homologues of FH1
Location: plasma membrane
Where:
  Homologues of FH1 = any of LOC107863649, T459_03469, T459_18382, LOC107842438

Step 4: Expression of SNDP1
Outputs: Homologues of SNDP1
Location: plasma membrane
Where:
  Homologues of SNDP1 = any of LOC107840426, LOC107844067

Step 5: Expression of NOX3
Outputs: Homologues of NOX3
Location: plasma membrane
Where:
  Homologues of NOX3 = any of T459_18211, T459_18210, T459_28343

Step 6: Expression of ABIL2
Outputs: Homologues of PP2C-like
Location: cytosol
Where:
  Homologues of PP2C-like = any of LOC107838983, LOC107877952, LOC107850611, AIP1, T459_27284

Step 7: Expression of SAPK10
Outputs: Homologues of SnRK2-like
Location: cytosol
Where:
  Homologues of SnRK2-like = any of LOC107840321, LOC107860330

Participating genes (19): AIP1, LOC107838983, LOC107840321, LOC107840426, LOC107842356, LOC107842438, LOC107844067, LOC107850611, LOC107852451, LOC107860330, LOC107863649, LOC107877952, T459_03469, T459_04005, T459_18210, T459_18211, T459_18382, T459_27284, T459_28343

Name of the pathway: Development of root hair
Plant Reactome R-CAN-9639861; GO: root hair cell development (GO:0080147)

Parent pathway: Root structure development